Glycosylphosphatidylinositol-anchor biosynthesis in Streptantibioticus cattleyicolor NRRL 8057 = DSM 46488

Class: Glycolipid biosynthesis. Proteins placed by automatic annotation (unreviewed entries).

Other members. Genes: SCATT_p13000 (F8JLS4), SCATT_33100 (F8JVI1), SCATT_12600 (F8K0W6), SCATT_42300 (F8K550)
